2-deoxy-D-ribose 1-phosphate degradation in Sporolactobacillus nakayamae

Class: Carbohydrate degradation. Proteins placed by automatic annotation (unreviewed entries).

Sub-pathway: D-glyceraldehyde 3-phosphate and acetaldehyde from 2-deoxy-alpha-D-ribose 1-phosphate
Step 2 of 2: deoxyribose-phosphate aldolase (EC 4.1.2.4). Genes: deoC (SAMN02982927_01246, A0A1I2QRX8), deoC (SAMN02982927_02806, A0A1I2UR50)
  2-deoxy-D-ribose 5-phosphate = D-glyceraldehyde 3-phosphate + acetaldehyde [RHEA:12821]
